RNA biosynthesis > RNA polymerase II-dependent transcription > transcription co-activation > MEDIATOR complex > head module > component MED30
Chara braunii, MapMan bin assignment (PLAZA 5.0)

Identifier: 15.3.4.4.1.10
Parent bin: RNA biosynthesis > RNA polymerase II-dependent transcription > transcription co-activation > MEDIATOR complex > head module

Genes assigned to this bin (1):
- CBR_g39765
